Flavobacterium_frigidarium_S26_bc22_testmultiplegenomes (TheMEMOLab/SalmonMicrobialGenomeAtlas_SMGA): Purine catabolism
Organism: Flavobacterium frigidarium
9 reactions and 10 genes.

1. Adenosine Deaminase, EC 3.5.4.4
   Adenosine + H2O + H+ -> Inosine + Ammonium  (cytosol)
   Genes: Flavobacterium_frigidarium_S26_bc22__testmultiplegenomes.RAST.CDS.2844

2. Purine-Nucleoside Phosphorylase (Inosine), EC 2.4.2.1, 2.4.2.15
   Inosine + phosphate <-> Hypoxanthine + alpha-D-Ribose 1-phosphate  (cytosol)
   Genes: Flavobacterium_frigidarium_S26_bc22__testmultiplegenomes.RAST.CDS.3274 or Flavobacterium_frigidarium_S26_bc22__testmultiplegenomes.RAST.CDS.983

3. Purine-Nucleoside Phosphorylase (Deoxyinosine), EC 2.4.2.1, 2.4.2.4
   Deoxyinosine + phosphate <-> 2-Deoxy-D-ribose 1-phosphate + Hypoxanthine  (cytosol)
   Genes: Flavobacterium_frigidarium_S26_bc22__testmultiplegenomes.RAST.CDS.983 or Flavobacterium_frigidarium_S26_bc22__testmultiplegenomes.RAST.CDS.3274

4. Purine-Nucleoside Phosphorylase (Deoxyadenosine), EC 2.4.2.1
   2-deoxyadenosine + phosphate <-> 2-Deoxy-D-ribose 1-phosphate + Adenine  (cytosol)
   Genes: Flavobacterium_frigidarium_S26_bc22__testmultiplegenomes.RAST.CDS.3274 or Flavobacterium_frigidarium_S26_bc22__testmultiplegenomes.RAST.CDS.983

5. Purine-Nucleoside Phosphorylase (Deoxyguanosine), EC 2.4.2.1, 2.4.2.4
   Deoxyguanosine + phosphate <-> 2-Deoxy-D-ribose 1-phosphate + Guanine  (cytosol)
   Genes: Flavobacterium_frigidarium_S26_bc22__testmultiplegenomes.RAST.CDS.983 or Flavobacterium_frigidarium_S26_bc22__testmultiplegenomes.RAST.CDS.3274

6. Purine-Nucleoside Phosphorylase (Guanosine), EC 2.4.2.1, 2.4.2.15
   Guanosine + phosphate <-> Guanine + alpha-D-Ribose 1-phosphate  (cytosol)
   Genes: Flavobacterium_frigidarium_S26_bc22__testmultiplegenomes.RAST.CDS.983 or Flavobacterium_frigidarium_S26_bc22__testmultiplegenomes.RAST.CDS.3274

7. 5-Nucleotidase (IMP), EC 3.1.3.5, 3.1.3.99
   H2O + IMP -> Inosine + phosphate  (cytosol)
   Genes: Flavobacterium_frigidarium_S26_bc22__testmultiplegenomes.RAST.CDS.1272 or (Flavobacterium_frigidarium_S26_bc22__testmultiplegenomes.RAST.CDS.2859 or Flavobacterium_frigidarium_S26_bc22__testmultiplegenomes.RAST.CDS.2860) or Flavobacterium_frigidarium_S26_bc22__testmultiplegenomes.RAST.CDS.1429

8. Guanosine 5-Triphosphate Pyrophosphohydrolase
   GTP + H2O -> GMP + H+ + Diphosphate  (cytosol)
   Genes: Flavobacterium_frigidarium_S26_bc22__testmultiplegenomes.RAST.CDS.2744

9. Xanthine:NAD+ Oxidoreductase
   H2O + NAD+ + Xanthine -> H+ + NADH + Urate  (cytosol)
   Genes: Flavobacterium_frigidarium_S26_bc22__testmultiplegenomes.RAST.CDS.1411 or Flavobacterium_frigidarium_S26_bc22__testmultiplegenomes.RAST.CDS.1414

Genes: Flavobacterium_frigidarium_S26_bc22__testmultiplegenomes.RAST.CDS.2844, Flavobacterium_frigidarium_S26_bc22__testmultiplegenomes.RAST.CDS.1272, Flavobacterium_frigidarium_S26_bc22__testmultiplegenomes.RAST.CDS.2859, Flavobacterium_frigidarium_S26_bc22__testmultiplegenomes.RAST.CDS.2860, Flavobacterium_frigidarium_S26_bc22__testmultiplegenomes.RAST.CDS.1429, Flavobacterium_frigidarium_S26_bc22__testmultiplegenomes.RAST.CDS.3274, Flavobacterium_frigidarium_S26_bc22__testmultiplegenomes.RAST.CDS.983, Flavobacterium_frigidarium_S26_bc22__testmultiplegenomes.RAST.CDS.2744, Flavobacterium_frigidarium_S26_bc22__testmultiplegenomes.RAST.CDS.1411, Flavobacterium_frigidarium_S26_bc22__testmultiplegenomes.RAST.CDS.1414